Oxidoreductases: acting on the CH-CH group of donors (EC 1.3) in the metabolic network rhea_MYCBO of Mycobacterium bovis (strain ATCC BAA-935 / AF2122/97)

- coproporphyrinogen III oxidase (coproporphyrin-forming): coproporphyrin III + 3 H2O2 <=> 3 O2 + coproporphyrinogen III [generic compartment 1]. Genes: BQ2027_MB2696C. EC 1.3.3.15
- UDP-N-acetylmuramate dehydrogenase: UDP-N-acetyl-alpha-D-muramate + NADP(+) <=> NADPH + H(+) + UDP-N-acetyl-3-O-(1-carboxyvinyl)-alpha-D-glucosamine [generic compartment 1]. Genes: BQ2027_MB0492. EC 1.3.1.98
- enoyl-[acyl-carrier-protein] reductase (NADH): a (2E)-enoyl-[ACP] + NADH <=> a 2,3-saturated acyl-[ACP] + NAD(+) [generic compartment 1]. Genes: BQ2027_MB1520. EC 1.3.1.9
- trans-2-enoyl-CoA reductase (NAD(+)): NADH + a (2E)-enoyl-CoA <=> NAD(+) + a 2,3-saturated acyl-CoA [generic compartment 1]. Genes: BQ2027_MB1520. EC 1.3.1.44
- succinate dehydrogenase: a menaquinone + succinate <=> a menaquinol + fumarate [generic compartment 1]. Genes: BQ2027_MB1578. EC 1.3.5.1
- dihydroorotate dehydrogenase (quinone): (S)-dihydroorotate + a quinone <=> orotate + a quinol [generic compartment 1]. Genes: BQ2027_MB2163. EC 1.3.5.2
- succinate dehydrogenase: succinate + a quinone <=> a quinol + fumarate [generic compartment 1]. Genes: BQ2027_MB1578. EC 1.3.5.1
- dehydro coenzyme F420 reductase: FMNH2 + dehydro coenzyme F420-0 <=> FMN + oxidized coenzyme F420-0 + H(+) [generic compartment 1]. Genes: BQ2027_MB3290. EC 1.3.8.17
